Organism: Parabacteroides sp. D13
Category: Metabolite Pathway / Metabolic
Propagated by homology from SMP0000941

Summary
The sulfur metabolism pathway starts in three possible ways. The first is the uptake of sulfate through an active transport reaction via a sulfate transport system containing an ATP-binding protein which hydrolyses ATP. Sulfate is converted by the sulfate adenylyltransferase enzymatic complex to adenosine phosphosulfate through the addition of adenine from a molecule of ATP, along with one phosphate group. Adenosine phosphosulfate is further converted to phoaphoadenosine phosphosulfate through an ATP hydrolysis and dehydrogenation reaction by the adenylyl-sulfate kinase. Phoaphoadenosine phosphosulfate is finally dehydrogenated and converted to sulfite by phosphoadenosine phosphosulfate reductase. This reaction requires magnesium, and adenosine 3',5'-diphosphate is the bi-product. A thioredoxin is also oxidized. Sulfite can also be produced from the dehydrogenation of cyanide along with the conversion of thiosulfate to thiocyanate by the thiosulfate sulfurtransferase enzymatic complex. Sulfite next undergoes a series of reactions that lead to the production of pyruvic acid, which is a precursor for pathways such as gluconeogenesis. The first reaction in this series is the conversion of sulfite to hydrogen sulfide through hygrogenation and the deoxygenation of sulfite to form a water molecule. The reaction is catalyzed by the sulfite reductase [NADPH] flavoprotein alpha and beta components. Siroheme, 4Fe-4S, flavin mononucleotide, and FAD function as cofactors or prosthetic groups. Hydrogen sulfide next undergoes dehydrogenation in a reversible reaction to form L-Cysteine and acetic acid, via the cysteine synthase complex and the coenzyme pyridoxal 5'-phosphate. L-Cysteine is dehydrogenated and converted to 2-aminoacrylic acid (a bronsted acid) and hydrogen sulfide(which may be reused) by a larger enzymatic complex composed of cysteine synthase A/B, protein malY, cystathionine-β-lyase, and tryptophanase, along with the coenzyme pyridoxal 5'-phosphate. 2-aminoacrylic acid isomerizes to 2-iminopropanoate, which along with a water molecule and a hydrogen ion is lastly converted to pyruvic acid and ammonium in a spontaneous fashion. The second possible initial starting point for sulfur metabolism is the import of taurine(an alternate sulfur source) into the cytoplasm via the taurine ABC transporter complex. Taurine, oxoglutaric acid, and oxygen are converted to sulfite by the alpha-ketoglutarate-dependent taurine dioxygenase. Carbon dioxide, succinic acid, and aminoacetaldehyde are bi-products of this reaction. Sulfite next enters pyruvic acid synthesis as already described. The third variant of sulfur metabolism starts with the import of an alkyl sulfate, in this case 1-butanesulfonate, into the cytoplasm via an aliphatic sulfonate ABC transporter complex which hydrolyses ATP. 1-butanesulfonate is dehydrogenated and along with oxygen is converted to sulfite and betaine aldehyde by the FMNH2-dependent alkanesulfonate monooxygenase enzyme. Water and flavin mononucleotide(which is used in a subsequent reaction as a prosthetic group) are also produced. Sulfite is next converted to pyruvic acid by the process already described.

Reactions among these elements
1. 2-Aminoacrylic acid => 2-iminopropanoate
2. 2-iminopropanoate + Water + Hydrogen Ion => Ammonium + Pyruvic acid
3. O-Acetylserine + Hydrogen sulfide => Hydrogen Ion + Acetic acid + L-Cysteine; enzyme: cysteine synthase
4. O-Acetylserine => Hydrogen Ion + Acetic acid + L-Cysteine; enzyme: cysteine synthase
5. Adenosine triphosphate + Adenosine phosphosulfate => Adenosine diphosphate + Phosphoadenosine phosphosulfate; enzyme: Adenylyl-sulfate kinase

Proteins
Spermidine/putrescine import ATP-binding protein PotA; Sulfate adenylyltransferase subunit 2; Sulfate adenylyltransferase subunit 1; Adenylyl-sulfate kinase; Oxidoreductase; Beta-lactamase; Cysteine synthase; 3'(2'),5'-bisphosphate nucleotidase cysQ; L-rhamnose mutarotase; GDP-mannose 4,6-dehydratase; Pyruvate dehydrogenase

Genes in the diagram
potA, cysD, HMPREF0619_02385, cysK, HMPREF0619_01251

Compounds and other labels in the diagram
2-Aminoacrylic acid; 2-iminopropanoate; 3-(N-morpholino)propanesulfonate; Acetic acid; Acetylhomoserine; Adenosine 3',5'-diphosphate; Adenosine diphosphate; Adenosine phosphosulfate; Adenosine triphosphate; Aminoacetaldehyde; Ammonium; Carbon dioxide; Cyanide; Disulfide ; Flavin Mononucleotide; FMNH2; Glycine; Hydrogen Ion; Hydrogen sulfide; L-Cysteine; Magnesium; NADP; NADPH; O-Acetylserine; oxidized thioredoxin ; Oxoglutaric acid; Oxygen; Phosphate; Phosphoadenosine phosphosulfate; Protein; Pyridine; Pyridoxal 5'-phosphate; Pyrophosphate; Pyruvic acid; reduced thioredoxin; Succinic acid; Sulfate; Sulfite; Taurine; Thiocyanate; Thiosulfate; Water; Betaine aldehyde

Pathway: Sulfur Metabolism (Propanesulfonate) (SMP0423237, PW436666)